MapMan bin: Protein homeostasis > ubiquitin-proteasome system > ubiquitin-fold protein conjugation > ubiquitin conjugation (ubiquitylation) > ubiquitin-ligase E3 activities > RING-domain E3 ligase activities > RING-HC-class E3 ligase
Species: Ceratophyllum demersum
Database: MapMan bin assignment (PLAZA 5.0)
Identifier: 19.2.2.1.4.3.2
Parent bin: Protein homeostasis > ubiquitin-proteasome system > ubiquitin-fold protein conjugation > ubiquitin conjugation (ubiquitylation) > ubiquitin-ligase E3 activities > RING-domain E3 ligase activities

Genes assigned to this bin (37):
CDE07G0178, CDE05G1806, CDE02G3971, CDE07G0004, CDE04G3254, CDE06G0506, CDE10G0942, CDE05G3599, CDE09G0262, CDE08G0556, CDE05G3532, CDE11G0253, CDE05G1829, CDE09G0135, CDE08G0895, CDE08G0125, CDE09G1357, CDE12G0124, CDE05G3317, CDE06G2238, CDE02G3128, CDE11G0423, CDE07G0164, CDE06G0103, CDE08G1520,
CDE11G0416, CDE11G0004, CDE02G0993, CDE10G0733, CDE07G1546, CDE01G0451, CDE08G1515, CDE10G0034, CDE04G2997, CDE04G3066, CDE07G0407, CDE11G1177
